Organism: Eragrostis curvula
Source: MapMan bin assignment (PLAZA 5.0)

Stomatal closure signalling (2):
EJB05_19854, EJB05_25307

MapMan bin: External stimuli response > drought
Identifier: 26.5
Parent bin: External stimuli response
Child terms with annotated genes: External stimuli response > drought > stomatal closure signalling (2)
